Neurotrophin signaling pathway - Callithrix jacchus (white-tufted-ear marmoset)
KEGG pathway cjc04722
Organism: Callithrix jacchus (white-tufted-ear marmoset) (Eukaryotes > Animals > Mammals > Primates)
Genes are placed on KEGG's reference pathway by orthology. The organism may not use every step.
Class: Organismal Systems > Nervous system

Interactions and regulation (reference wiring, genes placed by orthology):
  NGF activates NTRK1 and NGFR by binding.
  NTRK1 activates KIDINS220, SH2B2, SH2B1/SH2B3, SHC1 group (SHC1, SHC2, SHC3, SHC4) and IRS1 by phosphorylation.
  NTRK1 activates FRS2 and PLCG1/PLCG2.
  NTRK1 binds GRB2, ABL1 and MATK.
  FRS2 binds CRKL/CRK.
  CRKL/CRK binds RAPGEF1.
  RAPGEF1 activates RAP1A/RAP1B/100411763 [RAP1B].
  RAP1A/RAP1B/100411763 [RAP1B] activates BRAF.
  BRAF activates MAP2K1/MAP2K2.
  MAP2K1/MAP2K2 activates MAPK1/MAPK3 by phosphorylation.
  MAPK1/MAPK3 activates RPS6KA2 group (RPS6KA2, RPS6KA3, RPS6KA6, RPS6KA1) and RPS6KA5 by phosphorylation.
  MAPK1/MAPK3 inhibits HRAS group (HRAS, KRAS, NRAS, 108591807 [NRAS]) by phosphorylation.
  HRAS group activates RAF1/BRAF and PIK3R1 group (PIK3R1, PIK3R2, PIK3R3, PIK3CB, PIK3CD, PIK3CA).
  HRAS group indirectly activates MAP3K3.
  HRAS group indirectly activates MAPK11 group (MAPK11, MAPK12, MAPK14, MAPK13) by phosphorylation.
  MAP3K3 activates MAP2K5 by phosphorylation.
  MAP2K5 activates MAPK7 by phosphorylation.
  MAPK7 activates RPS6KA2 group by phosphorylation.
  RPS6KA2 group activates ATF4 by phosphorylation.
  RPS6KA2 group inhibits HRAS group by phosphorylation.
  ATF4 induces expression of BCL2.
  RAF1/BRAF activates MAP2K1/MAP2K2 by phosphorylation.
  MAPK11 group activates MAPKAPK2 by phosphorylation.
  MAPKAPK2 activates ATF4.
  PIK3R1 group activates AKT2/AKT3/AKT1 and PDPK1 via Phosphatidylinositol-3,4,5-trisphosphate.
  PDPK1 activates AKT2/AKT3/AKT1.
  AKT2/AKT3/AKT1 indirectly phosphorylates NFKBIB/NFKBIA/NFKBIE.
  AKT2/AKT3/AKT1 inhibits FOXO3, BAD and GSK3B by phosphorylation.
  FOXO3 induces expression of FASLG.
  NFKBIB/NFKBIA/NFKBIE dissociates from NFKB1/RELA.
  RPS6KA5 activates ATF4 by phosphorylation.
  KIDINS220 binds CRKL/CRK.
  SH2B1/SH2B3 binds GRB2.
  GRB2 binds SOS2/SOS1 and PTPN11.
  PTPN11 binds PIK3R1 group.
  SOS2/SOS1 activates HRAS group.
  SH2B2 binds GRB2.
  IRS1 activates PIK3R1 group.
  SHC1 group binds GAB1 and GRB2.
  GAB1 binds PIK3R1 group.
  PLCG1/PLCG2 activates PRKCD via Diacylglycerol.
  PLCG1/PLCG2 activates CALM2 group (CALM2, CALM1, CALML6, CALML4, CALM3, CALML5, CALML3, 118148021 [CALM]) via Calcium cation.
  CALM2 group activates CAMK2A group (CAMK2A, CAMK2D, CAMK2G, CAMK2B, CAMK4, LOC100391424).
  CAMK2A group indirectly activates ATF4.
  PRKCD activates MAP2K1/MAP2K2.
  NGFR binds ARHGDIA group (ARHGDIA, ARHGDIG, ARHGDIB, 100414750 [ARHGDI], 118153804 [ARHGDI]), PRDM4, TRAF6, ZNF274, RIPK2, IRAK1 group (IRAK1, IRAK2, IRAK3, IRAK4) and SORT1.
  NGFR inhibits RHOA/100404129 [RHOA].
  NGFR activates CDC42, RAC1/100895294 [RAC1] and BEX3/103793931 [BEX3].
  NGFR inhibits PIK3R1 group via N-Acylsphingosine.
  ARHGDIA group activates RHOA/100404129 [RHOA].
  TRAF6 ubiquitinates ZNF274.
  TRAF6 activates MAPK9/MAPK10/MAPK8.
  MAPK9/MAPK10/MAPK8 activates JUN and TP53.
  TP53 activates BAX.
  BEX3/103793931 [BEX3] binds YWHAE/100390011 [YWHAE].
  RAC1/100895294 [RAC1] activates MAP3K1 and MAP3K5.
  MAP3K5 activates MAP2K7.
  MAP2K7 activates MAPK9/MAPK10/MAPK8.
  MAP3K1 activates MAP2K7.
  CDC42 activates MAP3K1 and MAP3K5.
  BDNF activates NTRK2 and NGFR by binding.
  NTRK2 activates SH2B2, SH2B1/SH2B3, SHC1 group and IRS1 by phosphorylation.
  NTRK2 binds GRB2, ABL1 and MATK.
  NTRK2 activates PLCG1/PLCG2.
  NTF4 activates NTRK2 and NGFR by binding.
  NTF3 activates NTRK1, NTRK2, NTRK3 and NGFR by binding.
  NTRK3 activates SH2B2, SH2B1/SH2B3, SHC1 group and IRS1 by phosphorylation.
  NTRK3 binds GRB2, ABL1 and MATK.
  NTRK3 activates PLCG1/PLCG2.
  TP73 inhibits TP53.
  The complex of IRAK1 group + TRAF6 indirectly activates IKBKB.
  IKBKB phosphorylates NFKBIB/NFKBIA/NFKBIE.

Genes:
  PIK3CB (100391655): phosphatidylinositol 4,5-bisphosphate 3-kinase catalytic subunit beta isoform isoform X2 [K00922; EC 2.7.1.153]
  PIK3CD (100398849): phosphatidylinositol 4,5-bisphosphate 3-kinase catalytic subunit delta isoform isoform X1 [K00922; EC 2.7.1.153]
  PIK3CA (100403494): phosphatidylinositol 4,5-bisphosphate 3-kinase catalytic subunit alpha isoform [K00922; EC 2.7.1.153]
  PLCG1 (100397497): 1-phosphatidylinositol 4,5-bisphosphate phosphodiesterase gamma-1 [K01116; EC 3.1.4.11]
  BAD (100412880): bcl2-associated agonist of cell death isoform X2 [K02158]
  BAX (100391322): apoptosis regulator BAX isoform X1 [K02159]
  BCL2 (100408947): apoptosis regulator Bcl-2 [K02161]
  CALM2 (100386819): calmodulin-2 isoform X2 [K02183]
  CALM1 (100390180): calmodulin-1 [K02183]
  CALML6 (100392199): calmodulin-like protein 6 isoform X1 [K02183]
  CALML4 (100396690): calmodulin-like protein 4 isoform X2 [K02183]
  CALM3 (100406081): calmodulin-3 [K02183]
  CALML5 (100407929): calmodulin like 5 [K02183]
  CALML3 (100408289): calmodulin-like protein 3 [K02183]
  CALML5 (108592443): calmodulin-like protein 5 [K02183]
  118148021: calmodulin-1-like [K02183]
  NFKB1 (100415321): nuclear factor NF-kappa-B p105 subunit isoform X1 [K02580]
  NFKBIB (100408512): NF-kappa-B inhibitor beta isoform X1 [K02581]
  NGF (100391837): beta-nerve growth factor isoform X2 [K02582]
  NGFR (100392306): tumor necrosis factor receptor superfamily member 16 isoform X2 [K02583]
  PIK3R1 (100392639): phosphatidylinositol 3-kinase regulatory subunit alpha isoform X2 [K02649]
  PIK3R2 (100406689): phosphatidylinositol 3-kinase regulatory subunit beta [K02649]
  PIK3R3 (100414659): phosphatidylinositol 3-kinase regulatory subunit gamma isoform X2 [K02649]
  HRAS (100406017): GTPase HRas [K02833]
  GSK3B (100387683): glycogen synthase kinase-3 beta isoform X1 [K03083; EC 2.7.11.26]
  SOS2 (100410124): son of sevenless homolog 2 isoform X1 [K03099]
  SOS1 (100414931): son of sevenless homolog 1 isoform X1 [K03099]
  TRAF6 (100395364): TNF receptor-associated factor 6 isoform X2 [K03175; EC 2.3.2.27]
  NTRK1 (103789024): LOW QUALITY PROTEIN: high affinity nerve growth factor receptor [K03176; EC 2.7.10.1]
  RAP1A (100393183): ras-related protein Rap-1A [K04353]
  BDNF (100409412): brain-derived neurotrophic factor isoform X2 [K04355]
  NTF3 (100395962): neurotrophin-3 isoform X2 [K04356]
  NTRK2 (100388984): BDNF/NT-3 growth factors receptor isoform X1 [K04360; EC 2.7.10.1]
  GRB2 (100395682): growth factor receptor-bound protein 2 [K04364]
  BRAF (100403091): serine/threonine-protein kinase B-raf isoform X2 [K04365; EC 2.7.11.1]
  RAF1 (100415300): RAF proto-oncogene serine/threonine-protein kinase isoform X1 [K04366; EC 2.7.11.1]
  MAP2K1 (100387394): dual specificity mitogen-activated protein kinase kinase 1 isoform X1 [K04368; EC 2.7.12.2]
  MAP2K2 (100393991): dual specificity mitogen-activated protein kinase kinase 2 [K04369; EC 2.7.12.2]
  MAPK1 (100400700): mitogen-activated protein kinase 1 [K04371; EC 2.7.11.24]
  MAPK3 (100404815): mitogen-activated protein kinase 3 [K04371; EC 2.7.11.24]
  RPS6KA2 (100393148): ribosomal protein S6 kinase alpha-2 isoform X1 [K04373; EC 2.7.11.1]
  RPS6KA3 (100403409): ribosomal protein S6 kinase alpha-3 isoform X1 [K04373; EC 2.7.11.1]
  RPS6KA6 (100407189): LOW QUALITY PROTEIN: ribosomal protein S6 kinase alpha-6 [K04373; EC 2.7.11.1]
  RPS6KA1 (100407933): ribosomal protein S6 kinase alpha-1 isoform X1 [K04373; EC 2.7.11.1]
  ATF4 (100392193): cyclic AMP-dependent transcription factor ATF-4 [K04374]
  FASLG (100404850): tumor necrosis factor ligand superfamily member 6 [K04389]
  RAC1 (100404109): ras-related C3 botulinum toxin substrate 1 isoform X1 [K04392]
  100895294: LOW QUALITY PROTEIN: ras-related C3 botulinum toxin substrate 1-like [K04392]
  CDC42 (100404291): cell division control protein 42 homolog isoform X1 [K04393]
  MAP3K1 (100389500): mitogen-activated protein kinase kinase kinase 1 [K04416; EC 2.7.11.25]
  MAP3K3 (100409608): mitogen-activated protein kinase kinase kinase 3 isoform X1 [K04421; EC 2.7.11.25]
  MAP3K5 (100406322): mitogen-activated protein kinase kinase kinase 5 isoform X2 [K04426; EC 2.7.11.25]
  MAP2K7 (100412930): dual specificity mitogen-activated protein kinase kinase 7 isoform X1 [K04431; EC 2.7.12.2]
  CRKL (100390206): crk-like protein [K04438]
  CRK (100399916): adapter molecule crk isoform X1 [K04438]
  MAPK9 (100387686): mitogen-activated protein kinase 9 isoform X1 [K04440; EC 2.7.11.24]
  MAPK10 (100390109): mitogen-activated protein kinase 10 isoform X7 [K04440; EC 2.7.11.24]
  MAPK8 (100392721): mitogen-activated protein kinase 8 isoform X1 [K04440; EC 2.7.11.24]
  MAPK11 (100396611): mitogen-activated protein kinase 11 [K04441; EC 2.7.11.24]
  MAPK12 (100396967): mitogen-activated protein kinase 12 [K04441; EC 2.7.11.24]
  MAPK14 (100404377): mitogen-activated protein kinase 14 isoform X2 [K04441; EC 2.7.11.24]
  MAPK13 (100405093): mitogen-activated protein kinase 13 isoform X1 [K04441; EC 2.7.11.24]
  MAPKAPK2 (100393258): MAP kinase-activated protein kinase 2 [K04443; EC 2.7.11.1]
  RPS6KA5 (100411926): ribosomal protein S6 kinase alpha-5 isoform X1 [K04445; EC 2.7.11.1]
  JUN (100400411): transcription factor Jun [K04448]
  TP53 (100415710): cellular tumor antigen p53 isoform X1 [K04451]
  AKT2 (100388080): RAC-beta serine/threonine-protein kinase isoform X1 [K04456; EC 2.7.11.1]
  AKT3 (100399039): RAC-gamma serine/threonine-protein kinase isoform X6 [K04456; EC 2.7.11.1]
  AKT1 (100404447): RAC-alpha serine/threonine-protein kinase isoform X1 [K04456; EC 2.7.11.1]
  MAP2K5 (100395249): dual specificity mitogen-activated protein kinase kinase 5 isoform X7 [K04463; EC 2.7.12.2]
  MAPK7 (100400023): mitogen-activated protein kinase 7 [K04464; EC 2.7.11.24]
  PSEN1 (100401034): presenilin-1 isoform X1 [K04505; EC 3.4.23.-]
  RHOA (100393236): transforming protein RhoA [K04513]
  100404129: transforming protein RhoA-like [K04513]
  CAMK2A (100390938): calcium/calmodulin-dependent protein kinase type II subunit alpha isoform X1 [K04515; EC 2.7.11.17]
  LOC100391424 (100391424): calcium\/calmodulin-dependent protein kinase type II subunit delta-like [K04515; EC 2.7.11.17]
  CAMK2D (100397956): calcium/calmodulin-dependent protein kinase type II subunit delta isoform X9 [K04515; EC 2.7.11.17]
  CAMK2G (100405903): calcium/calmodulin-dependent protein kinase type II subunit gamma isoform X1 [K04515; EC 2.7.11.17]
  CAMK2B (100410352): calcium/calmodulin-dependent protein kinase type II subunit beta isoform X4 [K04515; EC 2.7.11.17]
  PSEN2 (100399890): presenilin-2 isoform X1 [K04522; EC 3.4.23.-]
  IRAK1 (100414273): interleukin-1 receptor-associated kinase 1 isoform X1 [K04730; EC 2.7.11.1]
  IRAK2 (100403619): interleukin-1 receptor-associated kinase-like 2 isoform X1 [K04731; EC 2.7.11.1]
  IRAK3 (100404669): interleukin-1 receptor-associated kinase 3 isoform X1 [K04732; EC 2.7.11.1]
  IRAK4 (100402978): interleukin-1 receptor-associated kinase 4 isoform X3 [K04733; EC 2.7.11.1]
  NFKBIA (100402266): NF-kappa-B inhibitor alpha [K04734]
  RELA (100388493): transcription factor p65 isoform X1 [K04735]
  NTRK3 (100413191): NT-3 growth factor receptor isoform X5 [K05101; EC 2.7.10.1]
  PLCG2 (100390347): 1-phosphatidylinositol 4,5-bisphosphate phosphodiesterase gamma-2 [K05859; EC 3.1.4.11]
  CAMK4 (100388410): calcium/calmodulin-dependent protein kinase type IV isoform X1 [K05869; EC 2.7.11.17]
  NFKBIE (100393268): NF-kappa-B inhibitor epsilon [K05872]
  PRKCD (100395399): protein kinase C delta type [K06068; EC 2.7.11.13]
  PDPK1 (100389944): 3-phosphoinositide-dependent protein kinase 1 isoform X4 [K06276; EC 2.7.11.1]
  RAPGEF1 (100402777): rap guanine nucleotide exchange factor 1 isoform X3 [K06277]
  SHC1 (100390337): SHC-transforming protein 1 isoform X5 [K06279]
  ABL1 (100398414): tyrosine-protein kinase ABL1 isoform X1 [K06619; EC 2.7.10.2]
  100390011: uncharacterized protein LOC100390011 [K06630]
  YWHAE (100400280): 14-3-3 protein epsilon isoform X1 [K06630]
  SH2B2 (100388274): SH2B adapter protein 2 [K07193]
  IKBKB (100393096): inhibitor of nuclear factor kappa-B kinase subunit beta isoform X2 [K07209; EC 2.7.11.10]
  PTPN11 (100414905): tyrosine-protein phosphatase non-receptor type 11 isoform X3 [K07293; EC 3.1.3.48]
  KRAS (118144179): GTPase KRas isoform X2 [K07827]
  NRAS (100414782): GTPase NRas isoform X2 [K07828]
  108591807: GTPase NRas-like [K07828]
  100411763: Ras-related protein Rap-1B [K07836]
  RAP1B (100413220): ras-related protein Rap-1b [K07836]
  RIPK2 (100404956): receptor-interacting serine/threonine-protein kinase 2 isoform X1 [K08846; EC 2.7.11.1]
  MATK (100391795): megakaryocyte-associated tyrosine-protein kinase isoform X1 [K08888; EC 2.7.10.2]
  FOXO3 (100406446): LOW QUALITY PROTEIN: forkhead box protein O3 [K09408]
  GAB1 (100406544): GRB2-associated-binding protein 1 isoform X1 [K09593]
  TP73 (100393670): tumor protein p73 isoform X1 [K10148]
  SORT1 (100403209): sortilin [K12388]
  NTF4 (100392049): neurotrophin-4 [K12457]
  ZNF274 (103790137): neurotrophin receptor-interacting factor homolog isoform X1 [K12458]
  SH2B1 (100385268): SH2B adaptor protein 1/3 [K12459]
  SH2B3 (100410237): SH2B adaptor protein 1/3 [K12459]
  KIDINS220 (100407976): ankyrin repeat-rich membrane spanning protein [K12460]
  FRS2 (100395245): fibroblast growth factor receptor substrate 2 isoform X1 [K12461]
  ARHGDIA (100389278): Rho GDP-dissociation inhibitor [K12462]
  ARHGDIG (100399842): Rho GDP-dissociation inhibitor [K12462]
  ARHGDIB (100410230): Rho GDP-dissociation inhibitor [K12462]
  100414750: Rho GDP-dissociation inhibitor [K12462]
  118153804: Rho GDP-dissociation inhibitor [K12462]
  PRDM4 (100409643): PR domain zinc finger protein 4 [K12463; EC 2.1.1.-]
  BEX3 (100390865): protein BEX3 [K12465]
  103793931: protein BEX3 [K12465]
  IRS1 (100387742): insulin receptor substrate 1 [K16172]
  SHC2 (100415083): SHC-transforming protein 2 [K17447]
  SHC3 (100402406): SHC-transforming protein 3 isoform X2 [K17448]
  SHC4 (100392220): SHC-transforming protein 4 [K17449]
